# Hepatitis C - Alexandromys fortis (reed vole)
KEGG pathway mfot05160
Organism: Alexandromys fortis (reed vole) (Eukaryotes > Animals > Mammals > Rodents)
Genes are placed on KEGG's reference pathway by orthology. The organism may not use every step.
Class: Human Diseases > Infectious disease: viral

[Interactions and regulation (reference wiring, genes placed by orthology)]
  2-5A activates Oas1 group (Oas1, Oas2, Oas3, 126511644 [OAS], 126511724 [OAS], 126511729 [OAS], 126511731 [OAS]) and Rnasel.
  Rigi activates Mavs.
  Mavs indirectly activates Chuk/Ikbkb/Ikbkg.
  Mavs binds Traf3.
  Traf3 indirectly activates the complex of Tbk1 + Ikbke.
  The complex of Tbk1 + Ikbke activates Irf3/Irf7 by phosphorylation.
  Irf3/Irf7 induces expression of Ifnb1 group (Ifnb1, 126510709 [IFNA], 126510710 [IFNA], 126510711 [IFNA], 126510712 [IFNA], 126510718 [IFNA], 126510725 [IFNA], 126510729 [IFNA], 126510739 [IFNA], 126510740 [IFNA]), Ifng, Tnf and Cxcl10.
  Chuk/Ikbkb/Ikbkg phosphorylates Nfkbia.
  Nfkb1/Rela dissociates from Nfkbia.
  Nfkb1/Rela induces expression of Tnf and Cxcl10.
  Eif2ak2 activates 126512125 [IFIT1] and Eif2s1.
  Eif2ak2 activates Chuk/Ikbkb/Ikbkg by phosphorylation.
  126512125 [IFIT1] inhibits Eif3e.
  Tlr3 activates Ticam1.
  Ticam1 activates Traf3 and the complex of Traf6 + Ripk1.
  Ifnb1 group activates the complex of Ifnar1 + Ifnar2.
  The complex of Ifnar1 + Ifnar2 binds Jak1/Tyk2.
  Jak1/Tyk2 activates Stat1/Stat2 by phosphorylation.
  Stat1/Stat2 binds Irf9.
  Irf9 induces expression of Oas1 group, Eif2ak2, 126512125 [IFIT1], Irf7, Mx1/126513583 [MX] and Rsad2.
  Socs3 inhibits Stat1/Stat2.
  Egf activates Egfr.
  Egfr binds Grb2.
  Grb2 binds Sos2/Sos1.
  Sos2/Sos1 activates Hras/Kras/Nras.
  Hras/Kras/Nras activates Braf/Raf1/Araf.
  Braf/Raf1/Araf activates Map2k1/Map2k2.
  Map2k1/Map2k2 activates Mapk1/Mapk3 by phosphorylation.
  Pik3r2 group (Pik3r2, Pik3r3, Pik3r1, Pik3ca, Pik3cb, Pik3cd) activates Phosphatidylinositol-3,4,5-trisphosphate.
  Phosphatidylinositol-3,4,5-trisphosphate activates Akt2/Akt3/Akt1 by phosphorylation.
  Akt2/Akt3/Akt1 inhibits Gsk3b, Bad and Cdkn1a by phosphorylation.
  Gsk3b inhibits Ctnnb1.
  Ppp2r1b group (Ppp2r1b, Ppp2r2a, Ppp2r2d, Ppp2r2c, Ppp2r2b, Ppp2cb, Ppp2ca, 126494768 [PPP2R1], 126503888 [PPP2R2]) indirectly inhibits Stat1/Stat2.
  Pias1 inhibits Stat1/Stat2.
  Ywhaq group (Ywhaq, Ywhab, Ywhaz, Ywhae, Ywhag, Ywhah, 126500949 [YWHAB_Q_Z]) inhibits Braf/Raf1/Araf.
  Tnf activates Tnfrsf1a.
  Tnfrsf1a binds Tradd.
  Tradd activates Traf2 and Fadd/126505976 [FADD].
  Traf2 indirectly activates Chuk/Ikbkb/Ikbkg.
  Chuk/Ikbkb/Ikbkg activates Nfkbia.
  Fadd/126505976 [FADD] activates Casp8.
  Casp8 activates Bid and Casp3/126495899 [CASP3].
  Bid activates Bax and Bak1.
  Bak1 activates Cycs group (Cycs, 126487150 [CYC], 126493669 [CYC], 126497931 [CYC], 126498317 [CYC], 126498847 [CYC], 126513229 [CYC]).
  Cycs group activates Casp9.
  Casp9 activates Casp3/126495899 [CASP3].
  Bax activates Cycs group.
  Tp53 induces expression of Cdkn1a.
  Cdkn1a inhibits Cdk2/Cdk4/Cdk6.
  Psme3 activates the complex of Rxra + Nr1h3.
  The complex of Rxra + Nr1h3 induces expression of Ccnd1, Cdk4 and Myc.
  The complex of Rxra + Ppara induces expression of Ccnd1, Cdk4 and Myc.
  Faslg activates Fas.
  Fas activates Fadd/126505976 [FADD].
  Cflar inhibits Casp8.
  Apaf1 binds Casp9.

[Genes]
  Pik3ca (126499173): phosphatidylinositol 4,5-bisphosphate 3-kinase catalytic subunit alpha isoform [K00922; EC 2.7.1.153]
  Pik3cb (126499912): phosphatidylinositol 4,5-bisphosphate 3-kinase catalytic subunit beta isoform isoform X1 [K00922; EC 2.7.1.153]
  Pik3cd (126508229): phosphatidylinositol 4,5-bisphosphate 3-kinase catalytic subunit delta isoform isoform X1 [K00922; EC 2.7.1.153]
  Rnasel (126497364): ribonuclease L [K01165]
  Apaf1 (126503758): apoptotic protease-activating factor [K02084]
  Cdk4 (126514774): cyclin-dependent kinase 4 [K02089; EC 2.7.11.22]
  Cdk6 (126493144): cyclin-dependent kinase 6 isoform X1 [K02091; EC 2.7.11.22]
  Ctnnb1 (126501053): catenin beta-1 [K02105]
  Bad (126498361): Bcl-2-antagonist of cell death [K02158]
  Bax (126488161): apoptosis regulator BAX [K02159]
  126495899: caspase-3-like isoform X1 [K02187; EC 3.4.22.56]
  Casp3 (126504830): caspase-3 isoform X1 [K02187; EC 3.4.22.56]
  Cdk2 (126492001): cyclin-dependent kinase 2 isoform X1 [K02206; EC 2.7.11.22]
  Fadd (126498470): FAS-associated death domain protein [K02373]
  126505976: FAS-associated death domain protein [K02373]
  Nfkb1 (126502367): nuclear factor NF-kappa-B p105 subunit [K02580]
  Pik3r2 (126491758): phosphatidylinositol 3-kinase regulatory subunit beta [K02649]
  Pik3r3 (126494148): phosphatidylinositol 3-kinase regulatory subunit gamma [K02649]
  Pik3r1 (126512534): phosphatidylinositol 3-kinase regulatory subunit alpha isoform X1 [K02649]
  Hras (126498807): GTPase HRas [K02833]
  Ripk1 (126501520): receptor-interacting serine/threonine-protein kinase 1 [K02861; EC 2.7.11.1]
  Gsk3b (126505874): glycogen synthase kinase-3 beta [K03083; EC 2.7.11.26]
  Sos2 (126508440): son of sevenless [K03099]
  Sos1 (126514526): son of sevenless [K03099]
  Tnf (126494877): tumor necrosis factor [K03156]
  Tnfrsf1a (126514827): tumor necrosis factor receptor superfamily member 1A [K03158]
  Tradd (126502907): tumor necrosis factor receptor type 1-associated DEATH domain protein [K03171]
  Traf2 (126509272): TNF receptor-associated factor 2 [K03173; EC 2.3.2.27]
  Traf3 (126509072): TNF receptor-associated factor 3 [K03174]
  Traf6 (126504640): TNF receptor-associated factor 6 [K03175; EC 2.3.2.27]
  Eif2s1 (126511365): eukaryotic translation initiation factor 2 subunit 1 [K03237]
  Eif3e (126513757): translation initiation factor 3 subunit E [K03250]
  126494768: serine/threonine-protein phosphatase 2A regulatory subunit A [K03456]
  Ppp2r1b (126510088): serine/threonine-protein phosphatase 2A regulatory subunit A [K03456]
  Ppp2r2a (126488391): serine/threonine-protein phosphatase 2A regulatory subunit B [K04354]
  Ppp2r2d (126498301): serine/threonine-protein phosphatase 2A regulatory subunit B [K04354]
  Ppp2r2c (126500734): serine/threonine-protein phosphatase 2A regulatory subunit B [K04354]
  126503888: serine/threonine-protein phosphatase 2A regulatory subunit B [K04354]
  Ppp2r2b (126514495): serine/threonine-protein phosphatase 2A regulatory subunit B [K04354]
  Egf (126509286): LOW QUALITY PROTEIN: pro-epidermal growth factor [K04357]
  Egfr (126500934): epidermal growth factor receptor isoform X1 [K04361; EC 2.7.10.1]
  Grb2 (126500407): growth factor receptor-bound protein 2 [K04364]
  Braf (126505149): serine/threonine-protein kinase B-raf isoform X1 [K04365; EC 2.7.11.1]
  Raf1 (126505550): RAF proto-oncogene serine/threonine-protein kinase isoform X1 [K04366; EC 2.7.11.1]
  Map2k1 (126507499): dual specificity mitogen-activated protein kinase kinase 1 isoform X1 [K04368; EC 2.7.12.2]
  Map2k2 (126489299): dual specificity mitogen-activated protein kinase kinase 2 isoform X1 [K04369; EC 2.7.12.2]
  Mapk1 (126489023): mitogen-activated protein kinase 1 [K04371; EC 2.7.11.24]
  Mapk3 (126515955): mitogen-activated protein kinase 3 [K04371; EC 2.7.11.24]
  Myc (126503554): myc proto-oncogene protein [K04377]
  Ppp2cb (126504430): serine/threonine-protein phosphatase 2A catalytic subunit beta isoform [K04382; EC 3.1.3.16]
  Ppp2ca (126510980): serine/threonine-protein phosphatase 2A catalytic subunit alpha isoform [K04382; EC 3.1.3.16]
  Faslg (126511310): tumor necrosis factor ligand superfamily member 6 [K04389]
  Fas (126511231): tumor necrosis factor receptor superfamily member 6 [K04390]
  Casp8 (126511842): caspase-8 isoform X1 [K04398; EC 3.4.22.61]
  Casp9 (126509557): caspase-9 [K04399; EC 3.4.22.62]
  Tp53 (126513928): cellular tumor antigen p53 isoform X1 [K04451]
  Akt2 (126492538): RAC-beta serine/threonine-protein kinase [K04456; EC 2.7.11.1]
  Akt3 (126502126): RAC-gamma serine/threonine-protein kinase isoform X1 [K04456; EC 2.7.11.1]
  Akt1 (126509082): RAC-alpha serine/threonine-protein kinase [K04456; EC 2.7.11.1]
  Chuk (126504083): inhibitor of nuclear factor kappa-B kinase subunit alpha [K04467; EC 2.7.11.10]
  Ccnd1 (126498427): G1/S-specific cyclin-D1 [K04503]
  Ifng (126515663): interferon gamma [K04687]
  Stat3 (126510305): signal transducer and activator of transcription 3 isoform X1 [K04692]
  Irf9 (126490906): interferon regulatory factor 9 isoform X1 [K04693]
  Socs3 (126500505): suppressor of cytokine signaling 3 [K04696]
  Pias1 (126507400): E3 SUMO-protein ligase PIAS1 isoform X1 [K04706; EC 2.3.2.-]
  Cflar (126511840): CASP8 and FADD-like apoptosis regulator [K04724]
  Bid (126514820): BH3 interacting domain death agonist [K04726]
  Nfkbia (126499590): NF-kappa-B inhibitor alpha [K04734]
  Rela (126498562): transcription factor p65 isoform X1 [K04735]
  Ifnar1 (126515275): interferon alpha/beta receptor 1 isoform X1 [K05130]
  Ifnar2 (126515274): interferon alpha/beta receptor 2 isoform X1 [K05131]
  Tlr3 (126504822): toll-like receptor 3 [K05401]
  Tbk1 (126515694): serine/threonine-protein kinase TBK1 [K05410; EC 2.7.11.10]
  Irf3 (126488203): interferon regulatory factor 3 isoform X1 [K05411]
  126510709: interferon alpha-12-like [K05414]
  126510710: interferon alpha-12-like [K05414]
  126510711: interferon alpha-12-like [K05414]
  126510712: interferon alpha-12-like [K05414]
  126510718: interferon alpha-12-like [K05414]
  126510725: interferon alpha-1-like [K05414]
  126510729: interferon alpha-1-like [K05414]
  126510739: interferon alpha-12-like [K05414]
  126510740: interferon alpha-12-like [K05414]
  Ifnb1 (126510741): interferon beta [K05415]
  Ticam1 (126490323): toll-like receptor adapter molecule 1 [K05842]
  Cldn5 (126489037): claudin-5 [K06087]
  Cldn2 (126489653): claudin-2 [K06087]
  Cldn15 (126491914): claudin-15 [K06087]
  126492137: claudin-34-like [K06087]
  126492138: claudin-34-like [K06087]
  Cldn11 (126492710): claudin-11 [K06087]
  Cldn6 (126496870): claudin-6 [K06087]
  Cldn9 (126496884): claudin-9 [K06087]
  Cldn20 (126497653): claudin-20 [K06087]
  Cldn8 (126499482): claudin-8 [K06087]
  Cldn17 (126499483): claudin-17 [K06087]
  Cldn18 (126500042): claudin-18 isoform X1 [K06087]
  Cldn12 (126500145): claudin-12 [K06087]
  Cldn23 (126504456): claudin-23 [K06087]
  126504751: claudin-22-like [K06087]
  126504752: claudin-22 [K06087]
  Cldn10 (126506674): claudin-10 isoform X1 [K06087]
  Cldn25 (126509943): putative claudin-25 [K06087]
  Cldn1 (126512303): claudin-1 [K06087]
  Cldn16 (126512306): claudin-16 [K06087]
  Cldn19 (126513093): claudin-19 [K06087]
  Cldn14 (126513655): claudin-14 [K06087]
  Cldn7 (126513890): claudin-7 [K06087]
  126516001: claudin-3 [K06087]
  Cldn4 (126516002): claudin-4 [K06087]
  Ocln (126512540): occludin [K06088]
  Cd81 (126498127): CD81 antigen [K06508]
  E2f3 (126501584): transcription factor E2F3 isoform X1 [K06620]
  Cdkn1a (126502125): cyclin-dependent kinase inhibitor 1A [K06625]
  Ywhae (126492421): 14-3-3 protein epsilon [K06630]
  Psme3 (126510131): proteasome activator subunit 3 (PA28 gamma) [K06698]
  Ikbkb (126504411): inhibitor of nuclear factor kappa-B kinase subunit beta [K07209; EC 2.7.11.10]
  Ikbkg (126490256): inhibitor of nuclear factor kappa-B kinase subunit gamma [K07210]
  Ikbke (126504983): inhibitor of nuclear factor kappa-B kinase subunit epsilon [K07211; EC 2.7.11.10]
  Ppara (126491970): peroxisome proliferator-activated receptor alpha [K07294]
  Kras (126515221): GTPase KRas isoform X1 [K07827]
  Nras (126510868): GTPase NRas [K07828]
  Rxra (126509214): LOW QUALITY PROTEIN: retinoic acid receptor RXR-alpha [K08524]
  Nr1h3 (126489768): oxysterols receptor LXR-alpha isoform X1 [K08536]
  126487150: cytochrome c [K08738]
  126493669: cytochrome c [K08738]
  126497931: cytochrome c [K08738]
  126498317: cytochrome c [K08738]
  126498847: cytochrome c [K08738]
  Cycs (126509522): cytochrome c [K08738]
  126513229: cytochrome c [K08738]
  Araf (126496069): serine/threonine-protein kinase A-Raf [K08845; EC 2.7.11.1]
  E2f2 (126509513): transcription factor E2F2 [K09389]
  Irf7 (126498320): interferon regulatory factor 7 isoform X1 [K09447]
  Jak1 (126497894): tyrosine-protein kinase JAK1 [K11217; EC 2.7.10.2]
  Tyk2 (126490527): non-receptor tyrosine-protein kinase TYK2 isoform X1 [K11219; EC 2.7.10.2]
  Stat1 (126511873): signal transducer and activator of transcription 1-alpha/beta [K11220]
  Stat2 (126491990): signal transducer and activator of transcription 2 [K11221]
  Ldlr (126490519): low-density lipoprotein receptor [K12473]
  Rigi (126503627): antiviral innate immune response receptor RIG-I [K12646; EC 5.6.2.6]
  Mavs (126495486): mitochondrial antiviral-signaling protein [K12648]
  Cxcl10 (126506313): C-X-C motif chemokine 10 [K12671]
  Scarb1 (126504190): scavenger receptor class B member 1 isoform X1 [K13885]
  Bak1 (126499837): Bcl-2 homologous antagonist/killer [K14021]
  126511644: 2'-5'-oligoadenylate synthase 3-like [K14216; EC 2.7.7.84]
  Oas1 (126511646): LOW QUALITY PROTEIN: 2'-5'-oligoadenylate synthase 1 [K14216; EC 2.7.7.84]
  Oas2 (126511713): LOW QUALITY PROTEIN: 2'-5'-oligoadenylate synthase 2 [K14216; EC 2.7.7.84]
  Oas3 (126511716): 2'-5'-oligoadenylate synthase 3 isoform X1 [K14216; EC 2.7.7.84]
  126511724: 2'-5'-oligoadenylate synthase 2-like isoform X1 [K14216; EC 2.7.7.84]
  126511729: 2'-5'-oligoadenylate synthase 1A-like isoform X1 [K14216; EC 2.7.7.84]
  126511731: 2'-5'-oligoadenylate synthase 1A-like isoform X1 [K14216; EC 2.7.7.84]
  126512125: interferon-induced protein with tetratricopeptide repeats 1-like [K14217]
  Mx1 (126513581): interferon-induced GTP-binding protein Mx1 [K14754]
  126513583: interferon-induced GTP-binding protein Mx1-like [K14754]
  Rsad2 (126501273): radical S-adenosyl methionine domain-containing protein 2 [K15045]
  Eif2ak2 (126514559): interferon-induced, double-stranded RNA-activated protein kinase [K16195; EC 2.7.11.1]
  126500949: 14-3-3 protein beta/theta/zeta [K16197]
  Ywhaq (126501311): 14-3-3 protein beta/theta/zeta [K16197]
  Ywhab (126506985): 14-3-3 protein beta/theta/zeta [K16197]
  Ywhaz (126513294): 14-3-3 protein beta/theta/zeta [K16197]
  Ywhag (126492728): 14-3-3 protein gamma/eta [K16198]
  Ywhah (126500863): 14-3-3 protein gamma/eta [K16198]
  E2f1 (126506895): transcription factor E2F1 [K17454]
